AGORA2 Prevotella salivae DSM 15606, a genome-scale metabolic model of Prevotella salivae DSM 15606: subsystems with one or two reactions
Reactions are grouped by the subsystem they have in other AGORA2 strains.

Aminobenzoate degradation
- 4-nitrophenyl phosphate(2-) + H2O → H+ + phosphate + 4-Hydroxynitrobenzene, p-Nitrophenol in the cytoplasm. 4-Nitrophenyl phosphate phosphohydrolase (EC 3.1.3.1, 3.1.3.2, 3.1.3.41), encoded by 888832.3.peg.880 or 888832.3.peg.946.

Glutathione metabolism
- L-cysteinylglycine + H2O → L-cysteine + Glycine in the cytoplasm. Alanyl Aminopeptidase (Cys-Gly) (EC 3.4.11.1, 3.4.11.2, 3.4.11.23, 3.4.13.-, 3.4.13.18), encoded by 888832.3.peg.1432 or 888832.3.peg.2102 or 888832.3.peg.2373 or 888832.3.peg.358.
- 2 Reduced glutathione + Hydrogen peroxide → Oxidized glutathione + 2 H2O in the cytoplasm. Glutathione Peroxidase (EC 1.11.1.9), encoded by 888832.3.peg.2503.

Beta-alanine metabolism
- L-aspartate + H+ → beta-alanine + CO2 in the cytoplasm. Aspartate 1-Decarboxylase (EC 4.1.1.11, 4.1.1.15), encoded by 888832.3.2339.peg.

Biotin metabolism
- Biotinyl-5-AMP + Diphosphate → ATP + Biotin + H+ in the cytoplasm. biotin-[acetyl-CoA-carboxylase] ligase, irreversible (EC 6.2.1.11, 6.3.4.9, 6.3.4.10, 6.3.4.11, 6.3.4.15), encoded by 888832.3.peg.183.
- Holocarboxylase (biotin covalent bound to Lys residue of apoC) + ATP + Bicarbonate ⇌ ADP + Carboxybiotin-carboxyl-carrier protein + H+ + phosphate in the cytoplasm. biotin-carboxyl-carrier-protein:carbon-dioxide ligase (ADP-forming) (EC 6.3.4.14), encoded by 888832.3.peg.183.

Heme synthesis
- Coproporphyrinogen III + 2 H+ + O2 → 2 CO2 + 2 H2O + Protoporphyrinogen IX in the cytoplasm. Coproporphyrinogen Oxidase (O2 Required) (EC 1.3.3.3), encoded by 888832.3.peg.2403.
- 3 O2 + 2 Protoporphyrinogen IX → 6 H2O + 2 Protoporphyrin in the cytoplasm. protoporphyrin hydrolase (EC 1.3.3.4), encoded by 888832.3.peg.939.

Cholesterol metabolism
- Dimethylallyl diphosphate + Isopentenyl diphosphate → Geranyl diphosphate + Diphosphate in the cytoplasm. Dimethylallyltranstransferase (EC 2.5.1.1), encoded by 888832.3.peg.112 or 888832.3.peg.786.
- Geranyl diphosphate + Isopentenyl diphosphate → Farnesyl diphosphate + Diphosphate in the cytoplasm. Geranyltranstransferase (EC 2.5.1.10), encoded by 888832.3.peg.112 or 888832.3.peg.786.

Nucleotide sugar metabolism
- dTTP + D-Glucose 1-phosphate + H+ → dTDP-glucose(2-) + Diphosphate in the cytoplasm. Glucose-1-Phosphate Thymidylyltransferase (EC 2.7.7.24), encoded by 888832.3.peg.2532.
- dTDP-glucose(2-) → dTDP-4-dehydro-6-deoxy-alpha-D-glucose(2-) + H2O in the cytoplasm. DTDPglucose 4, 6-Dehydratase (EC 4.2.1.46), encoded by 888832.3.peg.84.

Urea cycle
- L-Glutamate 5-semialdehyde → 1-Pyrroline-5-carboxylate + H2O + H+ in the cytoplasm. L-Glutamate 5-Semialdehyde Dehydratase (Spontaneous), no gene assigned.

tRNA Charging
- ATP + L-glutamate + tRNA (Glu) → AMP + L-Glutamyl-tRNA(Glu) + Diphosphate in the cytoplasm. Glutamyl-tRNA synthetase (EC 6.1.1.17), encoded by 888832.3.peg.418.

Tetrahydrobiopterin metabolism
- GTP + H2O → 7,8-dihydroneopterin 3-triphosphate(4-) + Formate + H+ in the cytoplasm. GTP Cyclohydrolase I (EC 3.5.4.16), encoded by 888832.3.336_1.peg.

Miscellaneous
- CO2 + H2O ⇌ H+ + Bicarbonate in the cytoplasm. Carboxylic Acid Dissociation (EC 4.2.1.1), encoded by 888832.3.peg.587.

Histidine metabolism
- 2-Oxoglutarate + L-Histidinol phosphate ⇌ L-glutamate + 3-(Imidazol-4-yl)-2-oxopropyl phosphate in the cytoplasm. Histidinol-phosphate aminotransferase (EC 2.6.1.9), encoded by 888832.3.2281_9.peg.

Glyoxylate and dicarboxylate metabolism
- 2-phosphonatoglycolate(3-) + H2O → glycolate + phosphate in the cytoplasm. Phosphoglycolate Phosphatase (EC 3.1.3.18), encoded by 888832.3.peg.2489.

Oxidative phosphorylation
- H2O + Diphosphate → H+ + 2 phosphate in the cytoplasm. Inorganic Diphosphatase (EC 3.6.1.1), no gene assigned.
- H2O + triphosphate(5-) → H+ + phosphate + Diphosphate in the cytoplasm. Inorganic Triphosphatase (EC 3.6.1.25), no gene assigned.

Others
- NADP+ + Protein dithiol ⇌ H+ + NADPH + Protein disulfide in the cytoplasm. NADPH protein-disulfide oxidoreductase, encoded by 888832.3.peg.952.
- H2O + Peptide-L-methionine + Oxidized thioredoxin ⇌ Peptide-L-methionine (R)-S-oxide + Reduced thioredoxin in the cytoplasm. Peptide-methionine thioredoxin-disulfide S-oxidoreductase, encoded by 888832.3.peg.904.

ROS detoxification
- 2 H+ + 2 superoxide → Hydrogen peroxide + O2 in the cytoplasm. Superoxide Dismutase (EC 1.15.1.1), encoded by 888832.3.peg.771.
- Hydrogen peroxide + Reduced thioredoxin → 2 H2O + Oxidized thioredoxin in the cytoplasm. hydrogen peroxide reductase (thioredoxin) (EC 1.11.1.7), encoded by 888832.3.peg.175 or 888832.3.peg.282.

Sulfur metabolism
- H+ + NADPH + Oxidized thioredoxin ⇌ NADP+ + Reduced thioredoxin in the cytoplasm. Thioredoxin reductase (EC 1.8.1.9), encoded by 888832.3.peg.1421.

Unassigned
- ATP + D-glycerate → 3-Phospho-D-glycerate + ADP + H+ in the cytoplasm. ATP:(R)-Glycerate 3-Phosphotransferase Ec:2.7.1.31, encoded by 888832.3.peg.1472.